SapurV1A.1882s0010 targets
Salix purpurea, PlantRegMap

Method: promoter motif matches that lie in conserved elements or pass the FunTFBS conservation filter

Targets with a functional binding site (FunTFBS) (19):
SapurV1A.3369s0020, SapurV1A.0850s0020, SapurV1A.0590s0040, SapurV1A.0061s0290, SapurV1A.0261s0250, SapurV1A.1147s0010, SapurV1A.1310s0070, SapurV1A.0806s0130, SapurV1A.2474s0010, SapurV1A.0362s0360, SapurV1A.1520s0010, SapurV1A.0417s0330, SapurV1A.0806s0240, SapurV1A.1821s0020, SapurV1A.1114s0110, SapurV1A.0517s0210, SapurV1A.1612s0030, SapurV1A.0517s0200, SapurV1A.0278s0050

Targets with a motif in a conserved element (82):
SapurV1A.0674s0050 SapurV1A.0340s0180 SapurV1A.0289s0400 SapurV1A.0087s0060 SapurV1A.2833s0020 SapurV1A.0894s0190 SapurV1A.0059s0410 SapurV1A.1402s0030 SapurV1A.0414s0050 SapurV1A.0255s0190 SapurV1A.0281s0220 SapurV1A.0201s0070 SapurV1A.0373s0040 SapurV1A.0864s0080 SapurV1A.0340s0150 SapurV1A.2050s0040 SapurV1A.1065s0040 SapurV1A.0145s0470 SapurV1A.0289s0410 SapurV1A.0176s0080 SapurV1A.0172s0300 SapurV1A.0001s2530 SapurV1A.0117s0170 SapurV1A.2871s0030 SapurV1A.0252s0030
SapurV1A.0013s0910 SapurV1A.0173s0270 SapurV1A.0432s0130 SapurV1A.0482s0040 SapurV1A.0357s0070 SapurV1A.0727s0140 SapurV1A.0309s0220 SapurV1A.0989s0020 SapurV1A.0732s0040 SapurV1A.0056s0080 SapurV1A.0411s0170 SapurV1A.3385s0020 SapurV1A.0137s0110 SapurV1A.0544s0210 SapurV1A.0616s0060 SapurV1A.0029s0290 SapurV1A.0525s0050 SapurV1A.0549s0070 SapurV1A.0076s0140 SapurV1A.0132s0280 SapurV1A.0106s0080 SapurV1A.1092s0020 SapurV1A.0473s0100 SapurV1A.1471s0010 SapurV1A.0159s0020
SapurV1A.0012s0100 SapurV1A.4001s0010 SapurV1A.0888s0060 SapurV1A.0990s0030 SapurV1A.0171s0420 SapurV1A.1307s0010 SapurV1A.0045s0530 SapurV1A.0332s0240 SapurV1A.0846s0070 SapurV1A.0035s0820 SapurV1A.0901s0060 SapurV1A.1172s0040 SapurV1A.2250s0050 SapurV1A.2479s0010 SapurV1A.0076s0180 SapurV1A.0403s0120 SapurV1A.0116s0170 SapurV1A.3174s0020 SapurV1A.2229s0010 SapurV1A.0001s1580 SapurV1A.0636s0180 SapurV1A.0289s0030 SapurV1A.1032s0030 SapurV1A.1850s0040 SapurV1A.0506s0140
SapurV1A.0020s0270 SapurV1A.0214s0340 SapurV1A.2424s0010 SapurV1A.0317s0110 SapurV1A.2618s0010 SapurV1A.1100s0060 SapurV1A.0262s0370
